Aminobenzoate degradation - Campylobacter mucosalis
KEGG pathway cmuc00627
Organism: Campylobacter mucosalis (Prokaryotes > Bacteria > Campylobacterota > Campylobacter)
Derived from the reference map by orthology, which does not show that the pathway is active here.
Class: Metabolism > Xenobiotics biodegradation and metabolism

## Reactions
Phenol => 4-Hydroxybenzoate. 4-Hydroxybenzoate <=> Phenol + CO2 (R01238, EC 4.1.1.61). Catalysed by flavin prenyltransferase: ubiX (CMCT_0866).
Benzonitrile => Benzoate. Benzonitrile + 2 H2O <=> Benzoate + Ammonia (R05591, EC 3.5.5.1). Catalysed by nitrilase: CMCT_0481.
